UMP biosynthesis via de novo pathway in Halopenitus malekzadehii

Class: Pyrimidine metabolism. Proteins placed by automatic annotation (unreviewed entries).

Sub-pathway: (S)-dihydroorotate from bicarbonate
Step 1 of 3: carbamoyl-phosphate synthase (glutamine-hydrolyzing) (EC 6.3.5.5); glutaminase (EC 3.5.1.2). Genes: carA (SAMN05192561_10350, A0A1H6IRJ0)
  hydrogencarbonate + L-glutamine + 2 ATP + H2O = carbamoyl phosphate + L-glutamate + 2 ADP + phosphate + 2 H(+) [RHEA:18633]
  L-glutamine + H2O = L-glutamate + NH4(+) [RHEA:15889]
Step 1 of 3: carbamoyl-phosphate synthase (glutamine-hydrolyzing) (EC 6.3.5.5); carbamoyl-phosphate synthase (ammonia) (EC 6.3.4.16). Genes: carB (SAMN05192561_10324, A0A1H6IR03)
  hydrogencarbonate + L-glutamine + 2 ATP + H2O = carbamoyl phosphate + L-glutamate + 2 ADP + phosphate + 2 H(+) [RHEA:18633]
  hydrogencarbonate + NH4(+) + 2 ATP = carbamoyl phosphate + 2 ADP + phosphate + 2 H(+) [RHEA:18029]
Step 2 of 3: aspartate carbamoyltransferase (EC 2.1.3.2). Genes: pyrB (SAMN05192561_1011068, A0A1H6I7W1)
  carbamoyl phosphate + L-aspartate = N-carbamoyl-L-aspartate + phosphate + H(+) [RHEA:20013]
Step 3 of 3: dihydroorotase (EC 3.5.2.3). Genes: pyrC (SAMN05192561_10357, A0A1H6IPA3)
  (S)-dihydroorotate + H2O = N-carbamoyl-L-aspartate + H(+) [RHEA:24296]

Sub-pathway: orotate from (S)-dihydroorotate (quinone route)
Step 1 of 1: dihydroorotate dehydrogenase (quinone) (EC 1.3.5.2). Genes: pyrD (SAMN05192561_103199, A0A1H6IUQ1)
  (S)-dihydroorotate + a quinone = orotate + a quinol [RHEA:30187]

Sub-pathway: UMP from orotate
Step 1 of 2: orotate phosphoribosyltransferase (EC 2.4.2.10). Genes: pyrE (SAMN05192561_101196, A0A1H6HTK9)
  orotidine 5'-phosphate + diphosphate = orotate + 5-phospho-alpha-D-ribose 1-diphosphate [RHEA:10380]
Step 2 of 2: orotidine-5'-phosphate decarboxylase (EC 4.1.1.23). Genes: pyrF (SAMN05192561_103279, A0A1H6IWA4)
  orotidine 5'-phosphate + H(+) = UMP + CO2 [RHEA:11596]
